A KEGG organism pathway
Organism: Rheinheimera sp. D18 (Prokaryotes > Bacteria > other Gammaproteobacteria > Rheinheimera)
Projected from a reference pathway through KEGG orthologs, so not all of it need apply to this organism.

Reactions
* D-Glucose 1-phosphate => dTDP-glucose. dTTP + D-Glucose 1-phosphate <=> Diphosphate + dTDP-glucose (R02328, EC 2.7.7.24). Catalysed by glucose-1-phosphate thymidylyltransferase: rfbA (E0Z06_09945).
* dTDP-glucose => dTDP-4-oxo-6-deoxy-D-glucose. dTDP-glucose <=> dTDP-4-oxo-6-deoxy-D-glucose + H2O (R06513, EC 4.2.1.46). Catalysed by dTDP-glucose 4,6-dehydratase: rfbB (E0Z06_09950).

The pathway described above: Acarbose and validamycin biosynthesis - Rheinheimera sp. D18
KEGG pathway rhh00525
Class: Metabolism > Biosynthesis of other secondary metabolites
